Organism: Chunga burmeisteri. Proteins placed by automatic annotation (unreviewed entries).

Sub-pathway: S-adenosylmethioninamine from S-adenosyl-L-methionine
Step 1 of 1: adenosylmethionine decarboxylase (EC 4.1.1.50). Genes: Amd1 (CHUBUR_R11657, A0A7K5GYM2)
  S-adenosyl-L-methionine + H(+) = S-adenosyl 3-(methylsulfanyl)propylamine + CO2 [RHEA:15981]

Pathway: S-adenosylmethioninamine biosynthesis (amine and polyamine biosynthesis) in Chunga burmeisteri.
